Pathway: Glycolysis / Gluconeogenesis - Pseudoalteromonas carrageenovora
KEGG pathway pcar00010
Organism: Pseudoalteromonas carrageenovora (Prokaryotes > Bacteria > other Gammaproteobacteria > Pseudoalteromonas)
Genes are placed on KEGG's reference pathway by orthology. The organism may not use every step.
Class: Metabolism > Carbohydrate metabolism

Glycolysis is the process of converting glucose into pyruvate and generating small amounts of ATP (energy) and NADH (reducing power). It is a central pathway that produces important precursor metabolites: six-carbon compounds of glucose-6P and fructose-6P and three-carbon compounds of glycerone-P, glyceraldehyde-3P, glycerate-3P, phosphoenolpyruvate, and pyruvate. Acetyl-CoA, another important precursor metabolite, is produced by oxidative decarboxylation of pyruvate. When the enzyme genes of this pathway are examined in completely sequenced genomes, the reaction steps of three-carbon compounds from glycerone-P to pyruvate form a conserved core module, which is found in almost all organisms and which sometimes contains operon structures in bacterial genomes. Gluconeogenesis is a synthesis pathway of glucose from noncarbohydrate precursors. It is essentially a reversal of glycolysis with minor variations of alternative paths.

Gluconeogenesis, oxaloacetate => fructose-6P (module M00003, complete in this genome):
(1) Oxaloacetate => Phosphoenolpyruvate. ATP + Oxaloacetate <=> ADP + Phosphoenolpyruvate + CO2 (R00341, EC 4.1.1.49). Catalysed by phosphoenolpyruvate carboxykinase (ATP): PC2016_0236.
(2) Phosphoenolpyruvate <=> 2-Phospho-D-glycerate. 2-Phospho-D-glycerate <=> Phosphoenolpyruvate + H2O (R00658, EC 4.2.1.11). Catalysed by enolase 1/2/3: PC2016_2413.
(3) 2-Phospho-D-glycerate <=> 3-Phospho-D-glycerate (R01518, EC 5.4.2.12). Catalysed by 2,3-bisphosphoglycerate-independent phosphoglycerate mutase: PC2016_2808.
(4) 3-Phospho-D-glycerate <=> 3-Phospho-D-glyceroyl phosphate. ATP + 3-Phospho-D-glycerate <=> ADP + 3-Phospho-D-glyceroyl phosphate (R01512, EC 2.7.2.3). Catalysed by phosphoglycerate kinase: PC2016_0714.
(5) 3-Phospho-D-glyceroyl phosphate <=> D-Glyceraldehyde 3-phosphate. D-Glyceraldehyde 3-phosphate + Orthophosphate + NAD+ <=> 3-Phospho-D-glyceroyl phosphate + NADH + H+ (R01061, EC 1.2.1.12). Catalysed by glyceraldehyde 3-phosphate dehydrogenase (phosphorylating): PC2016_1411, PC2016_1976.
(6) D-Glyceraldehyde 3-phosphate <=> Glycerone phosphate (R01015, EC 5.3.1.1). Catalysed by triosephosphate isomerase (TIM): PC2016_2210.
(7) Glycerone phosphate + D-Glyceraldehyde 3-phosphate <=> D-Fructose 1,6-bisphosphate. D-Fructose 1,6-bisphosphate <=> Glycerone phosphate + D-Glyceraldehyde 3-phosphate (R01068, EC 4.1.2.13). Catalysed by fructose-bisphosphate aldolase, class II: PC2016_0715, PC2016_1124.
(8) D-Fructose 1,6-bisphosphate => D-Fructose 6-phosphate. D-Fructose 1,6-bisphosphate + H2O <=> D-Fructose 6-phosphate + Orthophosphate (R00762, EC 3.1.3.11). Catalysed by fructose-1,6-bisphosphatase I: PC2016_0477, PC2016_1125.

Pyruvate oxidation, pyruvate => acetyl-CoA (module M00307, complete in this genome):
(1) Pyruvate + Thiamin diphosphate => 2-(alpha-Hydroxyethyl)thiamine diphosphate. Pyruvate + Thiamin diphosphate <=> 2-(alpha-Hydroxyethyl)thiamine diphosphate + CO2 (R00014, EC 1.2.4.1). Catalysed by pyruvate dehydrogenase E1 component: PC2016_2787.
(2) 2-(alpha-Hydroxyethyl)thiamine diphosphate + Enzyme N6-(lipoyl)lysine <=> [Dihydrolipoyllysine-residue acetyltransferase] S-acetyldihydrolipoyllysine + Thiamin diphosphate (R03270, EC 1.2.4.1). Catalysed by pyruvate dehydrogenase E1 component: PC2016_2787.
(3) [Dihydrolipoyllysine-residue acetyltransferase] S-acetyldihydrolipoyllysine <=> Acetyl-CoA + Enzyme N6-(dihydrolipoyl)lysine. Acetyl-CoA + Enzyme N6-(dihydrolipoyl)lysine <=> CoA + [Dihydrolipoyllysine-residue acetyltransferase] S-acetyldihydrolipoyllysine (R02569, EC 2.3.1.12). Catalysed by pyruvate dehydrogenase E2 component (dihydrolipoyllysine-residue acetyltransferase): PC2016_2786.
Alternative to steps 1-3: Pyruvate => Acetyl-CoA. Pyruvate + CoA + NAD+ <=> Acetyl-CoA + CO2 + NADH + H+ (R00209, EC 1.2.1.104). Catalysed by pyruvate dehydrogenase E1 component: PC2016_2787; dihydrolipoyl dehydrogenase: PC2016_2392, PC2016_2785; pyruvate dehydrogenase E2 component (dihydrolipoyllysine-residue acetyltransferase): PC2016_2786.
(4) Enzyme N6-(dihydrolipoyl)lysine <=> Enzyme N6-(lipoyl)lysine. Enzyme N6-(dihydrolipoyl)lysine + NAD+ <=> Enzyme N6-(lipoyl)lysine + NADH + H+ (R07618, EC 1.8.1.4). Catalysed by dihydrolipoyl dehydrogenase: PC2016_2392, PC2016_2785.

Glycolysis (Embden-Meyerhof pathway), glucose => pyruvate (module M00001, partly present):
(1) alpha-D-Glucose => alpha-D-Glucose 6-phosphate. ATP + alpha-D-Glucose <=> ADP + alpha-D-Glucose 6-phosphate (R01786, EC 2.7.1.2). Catalysed by glucokinase: PC2016_1407.
(2) alpha-D-Glucose 6-phosphate <=> D-Fructose 6-phosphate (R13199, EC 5.3.1.9). Catalysed by glucose-6-phosphate isomerase: PC2016_1163.
(3) D-Fructose 6-phosphate => D-Fructose 1,6-bisphosphate. Reaction R00756 or R05805. No gene is listed for this step.
(4) D-Fructose 1,6-bisphosphate <=> Glycerone phosphate + D-Glyceraldehyde 3-phosphate. Reaction R01068 (PC2016_0715, PC2016_1124), as in step 7 of module M00003.
(5) Glycerone phosphate <=> D-Glyceraldehyde 3-phosphate. Reaction R01015 (PC2016_2210), as in step 6 of module M00003.
(6) D-Glyceraldehyde 3-phosphate <=> 3-Phospho-D-glyceroyl phosphate. Reaction R01061 (PC2016_1411, PC2016_1976), as in step 5 of module M00003.
(7) 3-Phospho-D-glyceroyl phosphate <=> 3-Phospho-D-glycerate. Reaction R01512 (PC2016_0714), as in step 4 of module M00003.
(8) 3-Phospho-D-glycerate <=> 2-Phospho-D-glycerate. Reaction R01518 (PC2016_2808), as in step 3 of module M00003.
(9) 2-Phospho-D-glycerate <=> Phosphoenolpyruvate. Reaction R00658 (PC2016_2413), as in step 2 of module M00003.
(10) Phosphoenolpyruvate => Pyruvate. ATP + Pyruvate <=> ADP + Phosphoenolpyruvate (R00200, EC 2.7.1.40). Catalysed by pyruvate kinase: PC2016_1462.

Further reactions:
alpha-D-Glucose <=> beta-D-Glucose (R01602, EC 5.1.3.3). Catalysed by aldose 1-epimerase: PC2016_2967.
beta-D-Glucose => beta-D-Glucose 6-phosphate. ATP + beta-D-Glucose <=> ADP + beta-D-Glucose 6-phosphate (R01600, EC 2.7.1.2). Catalysed by glucokinase: PC2016_1407.
alpha-D-Glucose 6-phosphate <=> beta-D-Glucose 6-phosphate (R02739, EC 5.1.3.15, 5.3.1.9). Catalysed by glucose-6-phosphate 1-epimerase: PC2016_3118; glucose-6-phosphate isomerase: PC2016_1163.
alpha-D-Glucose 6-phosphate <=> beta-D-Fructose 6-phosphate (R02740, EC 5.3.1.9). Catalysed by glucose-6-phosphate isomerase: PC2016_1163.
Pyruvate <=> Phosphoenolpyruvate. ATP + Pyruvate + H2O <=> AMP + Phosphoenolpyruvate + Orthophosphate (R00199, EC 2.7.9.2). Catalysed by pyruvate, water dikinase: PC2016_3184.
Acetate => Acetyl-CoA. ATP + Acetate + CoA <=> AMP + Diphosphate + Acetyl-CoA (R00235, EC 6.2.1.1). Catalysed by acetyl-CoA synthetase: PC2016_0812.
Ethanol <=> Acetaldehyde. Ethanol + NADP+ <=> Acetaldehyde + NADPH + H+ (R00746, EC 1.1.1.2). Catalysed by alcohol dehydrogenase (NADP+): PC2016_0904.
Ethanol <=> Acetaldehyde. Ethanol + NAD+ <=> Acetaldehyde + NADH + H+ (R00754, EC 1.1.1.1). Catalysed by S-(hydroxymethyl)glutathione dehydrogenase / alcohol dehydrogenase: PC2016_1437; alcohol dehydrogenase, propanol-preferring: PC2016_3230.
D-Glucose 1-phosphate <=> alpha-D-Glucose 6-phosphate (R00959, EC 5.4.2.2). Catalysed by phosphoglucomutase: PC2016_1707.
D-Glucose => alpha-D-Glucose 6-phosphate. Protein N(pi)-phospho-L-histidine + D-Glucose <=> Protein histidine + alpha-D-Glucose 6-phosphate (R02738, EC 2.7.1.199). Catalysed by sugar PTS system EIIA component: PC2016_1379.
Salicin => Salicin 6-phosphate. Protein N(pi)-phospho-L-histidine + Salicin <=> Protein histidine + Salicin 6-phosphate (R04394, EC 2.7.1.-). Catalysed by sugar PTS system EIIA component: PC2016_1379.
Arbutin => Arbutin 6-phosphate. Protein N(pi)-phospho-L-histidine + Arbutin <=> Protein histidine + Arbutin 6-phosphate (R05132, EC 2.7.1.-). Catalysed by sugar PTS system EIIA component: PC2016_1379.

Modules complete in this genome:
Glycolysis, core module involving three-carbon compounds (M00002)
Gluconeogenesis, oxaloacetate => fructose-6P (M00003)
Pyruvate oxidation, pyruvate => acetyl-CoA (M00307)
